Organism: Saccharothrix syringae. Proteins placed by automatic annotation (unreviewed entries).

Sub-pathway: S-adenosyl-L-methionine from L-methionine
Step 1 of 1: methionine adenosyltransferase (EC 2.5.1.6). Genes: metK (EKG83_35885, A0A5Q0HFE1)
  L-methionine + ATP + H2O = S-adenosyl-L-methionine + phosphate + diphosphate [RHEA:21080]

Pathway: S-adenosyl-L-methionine biosynthesis (amino-acid biosynthesis) in Saccharothrix syringae.
